Carbohydrate-active enzymes of one genome, by CAZy family (locus or protein name [GenBank protein]).
Glycoside Hydrolases (GH) in 4 proteins; GlycosylTransferases (GT) in 5 proteins; Carbohydrate-Binding Modules (CBM) in 6 proteins

GH23
  A8P33_00215 [AOF65649.1]
GH23+CBM50+CBM50
  A8P33_03010 [AOF66416.1]
GH57
  A8P33_01740 [AOF66383.1]
  A8P33_00765 [AOF65733.1]
GT26
  A8P33_01400 [AOF65831.1]
GT28
  A8P33_02505 [AOF65992.1]
GT51
  A8P33_03410 [AOF66110.1]
GT119
  A8P33_02390 [AOF65977.1]
  A8P33_01875 [AOF65900.1]
CBM50
  A8P33_03415 [AOF66425.1]
  A8P33_00210 [AOF65648.1]
  A8P33_01310 [AOF65819.1]
  A8P33_00805 [AOF65740.1]
CBM50+CBM50
  A8P33_04140 [AOF66217.1]

Together, these records describe Treponema pallidum subsp. pallidum PT_SIF1140.